MapMan bin: RNA processing > pre-mRNA splicing > spliceosome-associated non-snRNP factor activities > splicing factor (NSR)
Species: Glycine max
Database: MapMan bin assignment (PLAZA 5.0)
Identifier: 16.2.6.6
Parent bin: RNA processing > pre-mRNA splicing > spliceosome-associated non-snRNP factor activities

Genes assigned to this bin (10):
Glyma.02G083800 Glyma.16G170200 LOC100786188 LOC100800440 LOC100809186 LOC100812551 LOC100813445 LOC100815695 LOC100816230 LOC100816255
